FAD biosynthesis in Allochromatium warmingii

Class: Cofactor biosynthesis. Proteins placed by automatic annotation (unreviewed entries).

Sub-pathway: FAD from FMN
Step 1 of 1: FAD synthase (EC 2.7.7.2); riboflavin kinase (EC 2.7.1.26). Genes: SAMN05421644_101139 (A0A1H3AY24)
  FMN + ATP + H(+) = FAD + diphosphate [RHEA:17237]
  riboflavin + ATP = FMN + ADP + H(+) [RHEA:14357]
